Organism: Wolinella succinogenes DSM 1740, genome GCF_000196135.1 (Campylobacterota); 1 of 2 orthologous groups of one pathway present.

- AsnB, Asparagine synthetase B (glutamine-hydrolyzing) (COG0367; EC 6.3.5.4): WS_RS00205 (WP_011138013.1, 610 aa), WS_RS00220 (WP_011138016.1, 618 aa), WS_RS10295 (WP_049770686.1, 608 aa), WS_RS10330 (WP_041571930.1, 623 aa)
Not found in this genome: AsnA (COG2502)

Pathway or system: Asparagine biosynthesis.
